Organism: Actinomadura meyerae. Proteins placed by automatic annotation (unreviewed entries).

Sub-pathway: L-glutamate 5-semialdehyde from L-glutamate
Step 1 of 2: glutamate 5-kinase (EC 2.7.2.11). Genes: proB (SAMN05443665_103418, A0A239N0D1)
  L-glutamate + ATP = L-glutamyl 5-phosphate + ADP [RHEA:14877]
Step 2 of 2: glutamate-5-semialdehyde dehydrogenase (EC 1.2.1.41). Genes: proA (SAMN05443665_103417, A0A239MYY6)
  L-glutamate 5-semialdehyde + phosphate + NADP(+) = L-glutamyl 5-phosphate + NADPH + H(+) [RHEA:19541]

Sub-pathway: L-proline from L-glutamate 5-semialdehyde
Step 1 of 1: pyrroline-5-carboxylate reductase (EC 1.5.1.2). Genes: proC (SAMN05443665_103215, A0A239MVP6)
  L-proline + NAD(+) = (S)-1-pyrroline-5-carboxylate + NADH + 2 H(+) [RHEA:14105]
  L-proline + NADP(+) = (S)-1-pyrroline-5-carboxylate + NADPH + 2 H(+) [RHEA:14109]

Not placed at a step:
Other members. Genes: SAMN05443665_1006160 (A0A239FV47)

Pathway: L-proline biosynthesis (amino-acid biosynthesis) in Actinomadura meyerae.
